Organism: Paenibacillus polysaccharolyticus. Proteins placed by automatic annotation (unreviewed entries).

Other members. Genes: SAMN05720606_101142 (A0A1G5AXB2), SAMN05720606_102379 (A0A1G5D865), SAMN05720606_11098 (A0A1G5J6C6)

Pathway: nitrate reduction (assimilation) (nitrogen metabolism) in Paenibacillus polysaccharolyticus.
